zealexin biosynthesis

Organism: Zea mays CML69
Source: MaizeGDB_E2P2_CML69 E2P2 pathway table (computationally predicted pathway/genome database)

Identifier: PWY-6888
Pathway class: Sesquiterpenoid Biosynthesis; Terpenoid Phytoalexin Biosynthesis
Expected taxonomic range: Viridiplantae
Expected taxonomic range: Viridiplantae
References: PMID 21690302, 12127586, 18524777, 15075399

Summary (from the reference record of this pathway):
General Background Zealexins are a class of nonvolatile sesquiterpenoid defense compounds found in maize. They are produced in response to a wide variety of biotic threats, including Fusarium graminearum and other fungi as well as Ostrinia nubilalis. Jasmonic acid and ethylene can also work synergistically to promote zealexin production. Zealexins can also be detected in the scutella of 23 diverse maize inbred lines suggesting that these compounds are broadly or universally expressed among all maize varieties [PMID 21690302]. Importantly, at physiologically relevant concentrations, zealexin A1 and zealexin A3 exhibit anti-fungal activity against a number of species, with zealexin A1 acting against a larger number of tested species. Zealexin A2 does not show evidence of anti-fungal activity against the tested species, while the anti-fungal properties of zealexin B1 remain to be investigated [PMID 21690302]. About This Pathway Although many of the compounds in this pathway have been identified experimentally, notably zealexin A1, A2, A3, and B1 [PMID 21690302] the overall pathway scheme is proposed largely based on the sequence of enzymatic activities observed in other terpenoid biosynthetic routes, such as juvenile hormone III biosynthesis I [PMID 12127586]. Several lines of evidence suggest that zealexin production depends on the activity of TERPENE SYNTHASE6 (TPS6) and TPS11 (not shown, Genbank: EU716166, UniProt Q1EG72) [PMID 18524777], including the increased level of TPS6 and TPS11 transcripts that accumulate prior to zealexin accumulation [PMID 21690302]. TPS4 (from B73; Genbank: AY518310, UniProt Q6JD73) and TPS5 (from Delprim; Genbank:AY518313, UniProt Q6JD70 also catalyze the production of β-bisabolene [PMID 15075399] and may feed into the zealexin biosynthetic pathway. It is notable that TPS4 transcript levels rise in juvenile sheath tissue in response to herbivory [PMID 15075399]. The next set of three reactions are likely catalyzed by a cytochrome p450 enzyme and the predicted NADPH cofactor and oxygen input have been included on that basis. This series of alcohol to aldehyde to carboxylic acid transformations depicted to lead to the production of zealexin A1 have been observed for several other p450 enzymes that act in plant secondary metabolism, such as those that participate in costunolide biosynthesis. A hydroxylase would be required for the production of zealixins A2 and A3, whereas a desaturase could catalyze the production of zealexin B1 from A1. Identification of all of these enzymes will lead to a better understanding of this overall pathway and its role in maize defense against fungi, herbivory, and other biotic threats.

Reactions in order:
1. (2E,6E)-farnesyl diphosphate => (S)-β-bisabolene + diphosphate (EC 4.2.3.55; RXN-8429)
   enzyme: (S)-beta-bisabolene synthase, encoded by Zm00020ab421590
2. (S)-β-bisabolene => (S)-β-macrocarpene (EC 5.5.1.17; RXN-11903)
   enzyme: (S)-beta-macrocarpene synthase, encoded by Zm00020ab419340, Zm00020ab419350, Zm00020ab419360, Zm00020ab419370, Zm00020ab419390
3. (S)-β-macrocarpene + a reduced [NADPH-hemoprotein reductase] + dioxygen => [(4S)-4-(5,5-dimethylcyclohex-1-en-1-yl)-cyclohex-1-en-1-yl] methanol + an oxidized [NADPH-hemoprotein reductase] + H2O (RXN-12656)
   no enzyme is linked to this step in the database
4. [(4S)-4-(5,5-dimethylcyclohex-1-en-1-yl)-cyclohex-1-en-1-yl] methanol + dioxygen + a reduced [NADPH-hemoprotein reductase] => (4S)-4-(5,5-dimethylcyclohex-1-en-1-yl)cyclohex-1-ene-1-carbaldehyde + 2 H2O + an oxidized [NADPH-hemoprotein reductase] (RXN-12657)
   no enzyme is linked to this step in the database
5. (4S)-4-(5,5-dimethylcyclohex-1-en-1-yl)cyclohex-1-ene-1-carbaldehyde + a reduced [NADPH-hemoprotein reductase] + dioxygen => zealexin A1 + an oxidized [NADPH-hemoprotein reductase] + H2O + H+ (RXN-12605)
   no enzyme is linked to this step in the database
6. zealexin A1 => zealexin A3 (RXN-12607)
   no enzyme is linked to this step in the database
7. zealexin A3 => zealexin C3 (RXN-19640)
   no enzyme is linked to this step in the database
8. zealexin A3 + an oxidized electron carrier => zealexin A4 + a reduced two electron carrier (RXN-19948)
   no enzyme is linked to this step in the database
   follows step 6
9. zealexin A1 => zealexin A2 (RXN-12606)
   no enzyme is linked to this step in the database
   follows step 5
10. zealexin A1 + an oxidized electron carrier => zealexin B1 + a reduced two electron carrier (RXN-12608)
   no enzyme is linked to this step in the database
   follows step 5

Genes (6): Zm00020ab421590, Zm00020ab419340, Zm00020ab419350, Zm00020ab419360, Zm00020ab419370, Zm00020ab419390
